A KEGG organism pathway
Organism: Quercus suber (cork oak) (Eukaryotes > Plants > Eudicots > Beech family)
Derived from the reference map by orthology, which does not show that the pathway is active here.

## Reactions
  Succinate + Quinone => Fumarate + Hydroquinone. Quinone + Succinate <=> Hydroquinone + Fumarate (R02164, EC 1.3.5.1). Catalysed by succinate dehydrogenase (ubiquinone) flavoprotein subunit: 112003267; succinate dehydrogenase (ubiquinone) iron-sulfur subunit: 111985465, 111996651, 112007030, 111992311, 112039496, 111995660, 111984373, 111999635, 112025499, 112031447.
  Ubiquinone + NADH + H+ => Ubiquinol + NAD+. Ubiquinone + NADH + H+ + 4 H+ <=> Ubiquinol + NAD+ + 4 H+ (R11945, EC 7.1.1.2). Catalysed by NADH-ubiquinone oxidoreductase chain 1: 112003814; NADH-ubiquinone oxidoreductase chain 4: 112005410; NADH dehydrogenase (ubiquinone) Fe-S protein 1: 112033527; NADH dehydrogenase (ubiquinone) Fe-S protein 7: 112018040, 112001535, 112019561; NADH dehydrogenase (ubiquinone) Fe-S protein 8: 112017504, 112020244; NADH dehydrogenase (ubiquinone) flavoprotein 1: 112015054; NADH dehydrogenase (ubiquinone) flavoprotein 2: 111993317.
  Ubiquinone + Succinate <=> Ubiquinol + Fumarate (R13223, EC 1.3.5.1). Catalysed by succinate dehydrogenase (ubiquinone) flavoprotein subunit: 112003267; succinate dehydrogenase (ubiquinone) iron-sulfur subunit: 111985465, 111996651, 112007030, 111992311, 112039496, 111995660, 111984373, 111999635, 112025499, 112031447.

## Other genes on the map
  112020587: NADH dehydrogenase [ubiquinone] iron-sulfur protein 4, mitochondrial-like [K03937]
  112031038: NADH dehydrogenase [ubiquinone] iron-sulfur protein 4, mitochondrial [K03937]
  112006565: NADH dehydrogenase [ubiquinone] iron-sulfur protein 5-B [K03938]
  112000401: NADH dehydrogenase [ubiquinone] iron-sulfur protein 6, mitochondrial-like [K03939]
  112020842: NADH dehydrogenase [ubiquinone] iron-sulfur protein 6, mitochondrial-like [K03939]
  112017090: NADH dehydrogenase [ubiquinone] 1 alpha subcomplex subunit 1 [K03945]
  111985645: NADH dehydrogenase [ubiquinone] 1 alpha subcomplex subunit 2 [K03946]
  111994511: probable NADH dehydrogenase [ubiquinone] 1 alpha subcomplex subunit 5, mitochondrial [K03949]
  111988368: probable NADH dehydrogenase [ubiquinone] 1 alpha subcomplex subunit 5, mitochondrial [K03949]
  111987265: NADH dehydrogenase [ubiquinone] 1 alpha subcomplex subunit 6-like [K03950]
  112028983: NADH dehydrogenase [ubiquinone] 1 alpha subcomplex subunit 6-like [K03950]
  112009243: NADH dehydrogenase [ubiquinone] 1 alpha subcomplex subunit 8-B [K03952]
  112005705: NADH dehydrogenase [ubiquinone] 1 alpha subcomplex subunit 9, mitochondrial-like [K03953]
  112037046: NADH dehydrogenase [ubiquinone] 1 alpha subcomplex subunit 9, mitochondrial [K03953]
  111986788: acyl carrier protein 3, mitochondrial [K03955]
  111984815: acyl carrier protein 2, mitochondrial [K03955]
  112024595: acyl carrier protein 1, mitochondrial [K03955]
  112000400: probable NADH dehydrogenase [ubiquinone] 1 alpha subcomplex subunit 12 [K11352]
  112000163: NADH dehydrogenase [ubiquinone] 1 alpha subcomplex subunit 13-B [K11353]
  112010839: NADH dehydrogenase [ubiquinone] 1 beta subcomplex subunit 7 [K03963]
  111996614: NADH dehydrogenase [ubiquinone] 1 beta subcomplex subunit 9 [K03965]
  112037485: NADH dehydrogenase [ubiquinone] 1 beta subcomplex subunit 10-B-like [K03966]
  112004590: NADH dehydrogenase [ubiquinone] 1 beta subcomplex subunit 10-B-like [K03966]
  112014945: external alternative NAD(P)H-ubiquinone oxidoreductase B1, mitochondrial-like [K03885; EC 1.6.5.9]
  112024246: external alternative NAD(P)H-ubiquinone oxidoreductase B2, mitochondrial-like [K03885; EC 1.6.5.9]
  112031105: internal alternative NAD(P)H-ubiquinone oxidoreductase A1, mitochondrial-like [K03885; EC 1.6.5.9]
  111995048: external alternative NAD(P)H-ubiquinone oxidoreductase B2, mitochondrial-like [K03885; EC 1.6.5.9]
  111985034: cytochrome b-c1 complex subunit Rieske-4, mitochondrial-like [K00411; EC 7.1.1.8]
  112020957: cytochrome b-c1 complex subunit Rieske-4, mitochondrial-like [K00411; EC 7.1.1.8]
  111999908: cytochrome c1-2, heme protein, mitochondrial [K00413]
  111992473: cytochrome c1 2, heme protein, mitochondrial-like [K00413]
  112005260: cytochrome b-c1 complex subunit 6 [K00416]
  112029505: cytochrome b-c1 complex subunit 7-2-like [K00417]
  112003973: cytochrome b-c1 complex subunit 7-2 [K00417]
  112027424: cytochrome b-c1 complex subunit 9-like [K00419]
  112030955: cytochrome b-c1 complex subunit 9-like [K00419]
  112001453: cytochrome b-c1 complex subunit 9-like [K00419]
  111989267: protoheme IX farnesyltransferase, mitochondrial [K02257; EC 2.5.1.141]
  112027177: putative cytochrome c oxidase subunit 5b-like isoform X1 [K02265]
  112027092: cytochrome c oxidase subunit 5b-1, mitochondrial-like [K02265]
  112029834: cytochrome c oxidase subunit 6a, mitochondrial [K02266]
  112007571: cytochrome c oxidase subunit 6b-2 isoform X1 [K02267]
  112025661: cytochrome c oxidase subunit 6b-1 [K02267]
  112006357: cytochrome c oxidase assembly protein COX15-like [K02259; EC 1.17.99.9]
  112015394: cytochrome c oxidase assembly protein COX15-like [K02259; EC 1.17.99.9]
  112005981: cytochrome c oxidase assembly protein COX15-like isoform X1 [K02259; EC 1.17.99.9]
  111991494: cytochrome c oxidase copper chaperone 1-like [K02260]
  112028460: cytochrome c isoform X1 [K08738]
  111994879: cytochrome c [K08738]
  111994890: cytochrome c [K08738]
  111999498: ATP synthase gamma chain, chloroplastic [K02115]
  112000322: ATP synthase gamma chain, chloroplastic-like [K02115]
  112006438: ATP synthase delta chain, chloroplastic [K02113]
  111983242: ATP synthase delta chain, chloroplastic [K02113]
  111986637: ATP synthase subunit b', chloroplastic-like [K02109]
  111986526: ATP synthase subunit b', chloroplastic-like [K02109]
  111995717: ATP synthase subunit beta, mitochondrial-like [K02133; EC 7.1.2.2]
  111993145: ATP synthase subunit beta, mitochondrial [K02133; EC 7.1.2.2]
  112024428: ATP synthase subunit beta, mitochondrial-like [K02133; EC 7.1.2.2]
  112005087: ATP synthase subunit gamma, mitochondrial [K02136]
  112036017: ATP synthase subunit gamma, mitochondrial-like [K02136]
  112036397: ATP synthase subunit delta', mitochondrial-like [K02134]
  112017488: ATP synthase subunit delta', mitochondrial-like isoform X1 [K02134]
  111997250: ATP synthase subunit epsilon, mitochondrial-like [K02135]
  111997251: ATP synthase subunit epsilon, mitochondrial-like [K02135]
  111997261: ATP synthase subunit epsilon, mitochondrial [K02135]
  112038778: ATP synthase subunit O, mitochondrial [K02137]
  111999441: ATP synthase subunit d, mitochondrial [K02138]
  111987015: uncharacterized protein LOC111987015 [K02140]
  112010793: uncharacterized protein LOC112010793 [K02140]
  112034652: V-type proton ATPase catalytic subunit A [K02145; EC 7.1.2.2]
  112028132: V-type proton ATPase subunit B2 [K02147]
  112009016: V-type proton ATPase subunit C-like [K02148]
  112025646: V-type proton ATPase subunit C [K02148]
  112019599: V-type proton ATPase subunit D-like [K02149]
  112030929: V-type proton ATPase subunit D-like [K02149]
  112010996: V-type proton ATPase subunit D [K02149]
  112017123: V-type proton ATPase subunit E2 [K02150]
  112031179: V-type proton ATPase subunit E-like [K02150]
  111987444: V-type proton ATPase subunit F [K02151]
  111987486: V-type proton ATPase subunit F [K02151]
  112005405: V-type proton ATPase subunit F [K02151]
  112000035: V-type proton ATPase subunit G-like [K02152]
  111993123: V-type proton ATPase subunit G3-like isoform X1 [K02152]
  112022779: V-type proton ATPase subunit G1-like isoform X1 [K02152]
  112039738: V-type proton ATPase subunit H [K02144]
  112027035: V-type proton ATPase subunit a3-like [K02154]
  111995652: V-type proton ATPase subunit a2-like [K02154]
  111988451: V-type proton ATPase subunit a1 [K02154]
  111996644: V-type proton ATPase 16 kDa proteolipid subunit-like [K02155]
  111993662: V-type proton ATPase subunit c4 [K02155]
  111996613: V-type proton ATPase 16 kDa proteolipid subunit-like [K02155]
  112022597: V-type proton ATPase 16 kDa proteolipid subunit isoform X1 [K02155]
  112019332: V-type proton ATPase subunit c''2-like [K03661]
  111997647: V-type proton ATPase subunit c''2 [K03661]
  111986982: V-type proton ATPase subunit d2 [K02146]
  112038065: V-type proton ATPase subunit e1 [K02153]
  112033358: ATPase 9, plasma membrane-type-like [K01535; EC 7.1.2.1]
  112040107: ATPase 8, plasma membrane-type-like [K01535; EC 7.1.2.1]
  112040108: ATPase 8, plasma membrane-type [K01535; EC 7.1.2.1]
  112033552: ATPase 10, plasma membrane-type-like [K01535; EC 7.1.2.1]
  112027252: plasma membrane ATPase 4-like isoform X1 [K01535; EC 7.1.2.1]
  111992387: plasma membrane ATPase 1-like [K01535; EC 7.1.2.1]
  112017638: ATPase 11, plasma membrane-type [K01535; EC 7.1.2.1]
  112012688: ATPase 9, plasma membrane-type [K01535; EC 7.1.2.1]
  112000102: plasma membrane ATPase 4 [K01535; EC 7.1.2.1]
  112015979: soluble inorganic pyrophosphatase-like [K01507; EC 3.6.1.1]
  112025072: soluble inorganic pyrophosphatase 6, chloroplastic [K01507; EC 3.6.1.1]
  112032997: soluble inorganic pyrophosphatase 1-like [K01507; EC 3.6.1.1]
  112036652: soluble inorganic pyrophosphatase 1 [K01507; EC 3.6.1.1]

This pathway is Oxidative phosphorylation - Quercus suber (cork oak).
KEGG pathway qsu00190
Class: Metabolism > Energy metabolism
